EMBL GEMs Shimia haliotis DSM 28453: Membrane Lipid Metabolism
Organism: Shimia haliotis DSM 28453
57 reactions and 40 genes.
The model file names no subsystems; reactions are grouped by the subsystem or pathway that their identifiers have in BiGG, VMH, KEGG or MetaCyc, so a group may be only a fragment of its pathway.

1. Acyl-CoA dehydrogenase (butanoyl-CoA), EC 1.3.99.3
   Butanoyl-CoA + FAD ⇌ Crotonoyl-CoA + FADH2  (cytosol)
   Genes: WP_093322132.1 or WP_093323663.1 or WP_093323836.1 or WP_093325479.1 or WP_093325742.1

2. 3-hydroxyacyl-CoA dehydratase (3-hydroxybutanoyl-CoA), EC 4.2.1.55
   (S)-3-Hydroxybutanoyl-CoA ⇌ Crotonoyl-CoA + H2O  (cytosol)
   Genes: WP_093320391.1 or WP_093320640.1 or WP_093322134.1 or WP_093322803.1 or WP_093323454.1 or WP_093323704.1 or WP_093324399.1 or WP_093325991.1

3. Acyl-CoA dehydrogenase (hexanoyl-CoA), EC 1.3.99.3
   FAD + Hexanoyl-CoA (n-C6:0CoA) ⇌ FADH2 + Trans-Hex-2-enoyl-CoA  (cytosol)
   Genes: WP_093322132.1 or WP_093323663.1 or WP_093323836.1 or WP_093325479.1 or WP_093325742.1

4. 3-hydroxyacyl-CoA dehydratase (3-hydroxyhexanoyl-CoA), EC 4.2.1.74
   (S)-3-Hydroxyhexanoyl-CoA ⇌ H2O + Trans-Hex-2-enoyl-CoA  (cytosol)
   Genes: WP_093320391.1 or WP_093320640.1 or WP_093323454.1 or WP_093323704.1 or WP_093324399.1 or WP_093325991.1

5. Acyl-CoA dehydrogenase (octanoyl-CoA), EC 1.3.99.3
   FAD + Octanoyl-CoA (n-C8:0CoA) ⇌ FADH2 + Trans-Oct-2-enoyl-CoA  (cytosol)
   Genes: WP_093322132.1 or WP_093323663.1 or WP_093323836.1 or WP_093325479.1 or WP_093325742.1

6. 3-hydroxyacyl-CoA dehydratase (3-hydroxyoctanoyl-CoA), EC 4.2.1.74
   (S)-3-Hydroxyoctanoyl-CoA ⇌ H2O + Trans-Oct-2-enoyl-CoA  (cytosol)
   Genes: WP_093320391.1 or WP_093320640.1 or WP_093323454.1 or WP_093323704.1 or WP_093324399.1 or WP_093325991.1

7. Acyl-CoA dehydrogenase (dodecanoyl-CoA), EC 1.3.99.3
   Dodecanoyl-CoA (n-C12:0CoA) + FAD → Trans-Dodec-2-enoyl-CoA + FADH2  (cytosol)
   Genes: WP_093322132.1 or WP_093323663.1 or WP_093323836.1 or WP_093325479.1 or WP_093325742.1

8. 3-hydroxyacyl-CoA dehydratase (3-hydroxydodecanoyl-CoA), EC 4.2.1.74
   (S)-3-Hydroxydodecanoyl-CoA ⇌ Trans-Dodec-2-enoyl-CoA + H2O  (cytosol)
   Genes: WP_093320391.1 or WP_093320640.1 or WP_093323454.1 or WP_093323704.1 or WP_093324399.1 or WP_093325991.1

9. Acyl-CoA dehydrogenase (tetradecanoyl-CoA), EC 1.3.99.3
   FAD + Tetradecanoyl-CoA (n-C14:0CoA) ⇌ FADH2 + Trans-Tetradec-2-enoyl-CoA  (cytosol)
   Genes: WP_093322132.1 or WP_093323663.1 or WP_093323836.1 or WP_093325479.1 or WP_093325742.1

10. 3-cis-2-trans-enoyl-CoA isomerase, EC 5.3.3.8
   Tetradecenoyl-CoA (n-C14:1CoA) ⇌ Trans-Tetradec-2-enoyl-CoA  (cytosol)
   Genes: WP_093320391.1 or WP_093320640.1 or WP_093323454.1 or WP_093324399.1 or WP_093325991.1 or WP_093326106.1

11. 3-hydroxyacyl-CoA dehydratase (3-hydroxytetradecanoyl-CoA), EC 4.2.1.74
   (S)-3-Hydroxytetradecanoyl-CoA ⇌ H2O + Trans-Tetradec-2-enoyl-CoA  (cytosol)
   Genes: WP_093320391.1 or WP_093320640.1 or WP_093323454.1 or WP_093323704.1 or WP_093324399.1 or WP_093325991.1

12. Acyl-CoA dehydrogenase (octadecanoyl-CoA)
   FAD + Stearoyl-CoA (n-C18:0CoA) ⇌ FADH2 + Trans-Octadec-2-enoyl-CoA  (cytosol)
   Genes: WP_093322132.1 or WP_093323663.1 or WP_093323836.1 or WP_093325479.1 or WP_093325742.1

13. 3-cis-2-trans-enoyl-CoA isomerase, EC 5.3.3.8
   Octadecenoyl-CoA (n-C18:1CoA) ⇌ Trans-Octadec-2-enoyl-CoA  (cytosol)
   Genes: WP_093320391.1 or WP_093320640.1 or WP_093323454.1 or WP_093324399.1 or WP_093325991.1 or WP_093326106.1

14. 3-hydroxyacyl-CoA dehydratase (3-hydroxyoctadecanoyl-CoA), EC 4.2.1.134
   (S)-3-Hydroxyoctadecanoyl-CoA ⇌ H2O + Trans-Octadec-2-enoyl-CoA  (cytosol)
   Genes: WP_093320391.1 or WP_093320640.1 or WP_093323454.1 or WP_093324399.1 or WP_093325991.1

15. 3-cis-2-trans-enoyl-CoA isomerase, EC 5.3.3.8
   Hexadecenoyl-CoA (n-C16:1CoA) ⇌ Trans-Hexadec-2-enoyl-CoA  (cytosol)
   Genes: WP_093320391.1 or WP_093320640.1 or WP_093323454.1 or WP_093324399.1 or WP_093325991.1 or WP_093326106.1

16. Acyl-CoA dehydrogenase (hexadecanoyl-CoA), EC 1.3.99.3
   FAD + Palmitoyl-CoA (n-C16:0CoA) ⇌ FADH2 + Trans-Hexadec-2-enoyl-CoA  (cytosol)
   Genes: WP_093322132.1 or WP_093323663.1 or WP_093323836.1 or WP_093325479.1 or WP_093325742.1

17. 3-hydroxyacyl-CoA dehydratase (3-hydroxyhexadecanoyl-CoA), EC 4.2.1.74
   (S)-3-Hydroxyhexadecanoyl-CoA ⇌ H2O + Trans-Hexadec-2-enoyl-CoA  (cytosol)
   Genes: WP_093320391.1 or WP_093320640.1 or WP_093323454.1 or WP_093323704.1 or WP_093324399.1 or WP_093325991.1

18. Acetyl-CoA C-acetyltransferase, EC 2.3.1.9
   2 Acetyl-CoA ⇌ Acetoacetyl-CoA + CoA  (cytosol)
   Genes: WP_093318802.1 or WP_093322119.1 or WP_093322441.1 or WP_093323392.1 or WP_093325745.1

19. 3-hydroxyacyl-CoA dehydrogenase (acetoacetyl-CoA), EC 1.1.1.35
   Acetoacetyl-CoA + H+ + NADH ⇌ (S)-3-Hydroxybutanoyl-CoA + NAD+  (cytosol)
   Genes: WP_093324936.1 or WP_093325680.1 or WP_093325991.1

20. 3-hydroxyacyl-CoA dehydrogenase (acetoacetyl-CoA), EC 1.1.1.35
   (S)-3-Hydroxybutanoyl-CoA + NAD+ → Acetoacetyl-CoA + H+ + NADH  (cytosol)
   Genes: WP_093320759.1 or WP_093322134.1 or WP_093325991.1 or WP_093326106.1

21. 3-ketoacyl-CoA thiolase, EC 2.3.1.9
   Acetoacetyl-CoA + CoA → 2 Acetyl-CoA  (cytosol)
   Genes: WP_093324723.1

22. Acetyl-CoA C-acyltransferase (butanoyl-CoA) (r), EC 2.3.1.9
   Acetyl-CoA + Butanoyl-CoA ⇌ 3-Oxohexanoyl-CoA + CoA  (cytosol)
   Genes: WP_093322441.1 or WP_093323392.1 or WP_093325745.1

23. 3-hydroxyacyl-CoA dehydrogenase (3-oxohexanoyl-CoA), EC 1.1.1.35
   3-Oxohexanoyl-CoA + H+ + NADH ⇌ (S)-3-Hydroxyhexanoyl-CoA + NAD+  (cytosol)
   Genes: WP_093324936.1 or WP_093325680.1 or WP_093325991.1

24. 3-hydroxyacyl-CoA dehydrogenase (3-oxohexanoyl-CoA), EC 1.1.1.35
   (S)-3-Hydroxyhexanoyl-CoA + NAD+ → 3-Oxohexanoyl-CoA + H+ + NADH  (cytosol)
   Genes: WP_093320759.1 or WP_093325991.1 or WP_093326106.1

25. Acetyl-CoA C-acyltransferase (hexanoyl-CoA) (r), EC 2.3.1.9
   Acetyl-CoA + Hexanoyl-CoA (n-C6:0CoA) ⇌ 3-Oxooctanoyl-CoA + CoA  (cytosol)
   Genes: WP_093323392.1 or WP_093325745.1

26. 3-hydroxyacyl-CoA dehydrogenase (3-oxooctanoyl-CoA), EC 1.1.1.35
   3-Oxooctanoyl-CoA + H+ + NADH ⇌ (S)-3-Hydroxyoctanoyl-CoA + NAD+  (cytosol)
   Genes: WP_093324936.1 or WP_093325680.1 or WP_093325991.1

27. 3-hydroxyacyl-CoA dehydrogenase (3-oxooctanoyl-CoA), EC 1.1.1.35
   (S)-3-Hydroxyoctanoyl-CoA + NAD+ → 3-Oxooctanoyl-CoA + H+ + NADH  (cytosol)
   Genes: WP_093320759.1 or WP_093325991.1 or WP_093326106.1

28. Acetyl-CoA C-acyltransferase (octanoyl-CoA) (r), EC 2.3.1.9
   Acetyl-CoA + Octanoyl-CoA (n-C8:0CoA) ⇌ 3-Oxodecanoyl-CoA + CoA  (cytosol)
   Genes: WP_093323392.1 or WP_093325745.1

29. 3-hydroxyacyl-CoA dehydrogenase (3-oxodecanoyl-CoA), EC 1.1.1.35
   3-Oxodecanoyl-CoA + H+ + NADH ⇌ (S)-3-Hydroxydecanoyl-CoA + NAD+  (cytosol)
   Genes: WP_093324936.1 or WP_093325680.1 or WP_093325991.1

30. 3-hydroxyacyl-CoA dehydratase (3-hydroxydecanoyl-CoA), EC 4.2.1.74
   (S)-3-Hydroxydecanoyl-CoA ⇌ Trans-Dec-2-enoyl-CoA + H2O  (cytosol)
   Genes: WP_093320391.1 or WP_093320640.1 or WP_093323454.1 or WP_093323704.1 or WP_093324399.1 or WP_093325991.1

31. Acyl-CoA dehydrogenase (decanoyl-CoA), EC 1.3.99.3
   Decanoyl-CoA (n-C10:0CoA) + FAD ⇌ Trans-Dec-2-enoyl-CoA + FADH2  (cytosol)
   Genes: WP_093322132.1 or WP_093323663.1 or WP_093323836.1 or WP_093325479.1 or WP_093325742.1

32. 3-hydroxyacyl-CoA dehydrogenase (3-oxodecanoyl-CoA), EC 1.1.1.35
   (S)-3-Hydroxydecanoyl-CoA + NAD+ → 3-Oxodecanoyl-CoA + H+ + NADH  (cytosol)
   Genes: WP_093320759.1 or WP_093325991.1 or WP_093326106.1

33. Acetyl-CoA C-acyltransferase (dodecanoyl-CoA) (r), EC 2.3.1.9
   Acetyl-CoA + Dodecanoyl-CoA (n-C12:0CoA) ⇌ 3-Oxotetradecanoyl-CoA + CoA  (cytosol)
   Genes: WP_093325745.1

34. 3-hydroxyacyl-CoA dehydrogenase (3-oxotetradecanoyl-CoA), EC 1.1.1.35
   3-Oxotetradecanoyl-CoA + H+ + NADH ⇌ (S)-3-Hydroxytetradecanoyl-CoA + NAD+  (cytosol)
   Genes: WP_093324936.1 or WP_093325680.1 or WP_093325991.1

35. 3-hydroxyacyl-CoA dehydrogenase (3-oxotetradecanoyl-CoA), EC 1.1.1.35
   (S)-3-Hydroxytetradecanoyl-CoA + NAD+ → 3-Oxotetradecanoyl-CoA + H+ + NADH  (cytosol)
   Genes: WP_093320759.1 or WP_093325991.1 or WP_093326106.1

36. Acetyl-CoA C-acyltransferase (tetradecanoyl-CoA) (r), EC 2.3.1.9
   Acetyl-CoA + Tetradecanoyl-CoA (n-C14:0CoA) ⇌ 3-Oxohexadecanoyl-CoA + CoA  (cytosol)
   Genes: WP_093323392.1 or WP_093325745.1

37. 3-hydroxyacyl-CoA dehydrogenase (3-oxohexadecanoyl-CoA), EC 1.1.1.35
   3-Oxohexadecanoyl-CoA + H+ + NADH ⇌ (S)-3-Hydroxyhexadecanoyl-CoA + NAD+  (cytosol)
   Genes: WP_093324936.1 or WP_093325680.1 or WP_093325991.1

38. 3-hydroxyacyl-CoA dehydrogenase (3-oxohexadecanoyl-CoA), EC 1.1.1.35
   (S)-3-Hydroxyhexadecanoyl-CoA + NAD+ → 3-Oxohexadecanoyl-CoA + H+ + NADH  (cytosol)
   Genes: WP_093320759.1 or WP_093325991.1 or WP_093326106.1

39. Acetyl-CoA acyltransferase (hexadecanoyl-CoA), (r)
   3-Oxooctadecanoyl-CoA + CoA ⇌ Acetyl-CoA + Palmitoyl-CoA (n-C16:0CoA)  (cytosol)
   Genes: WP_093325745.1

40. Acetyl-CoA carboxylase, EC 6.4.1.2
   Acetyl-CoA + ATP + Bicarbonate → ADP + H+ + Malonyl-CoA + Phosphate  (cytosol)
   Genes: WP_093324650.1 and WP_093324773.1 and WP_093325134.1 and WP_093325136.1

41. Malonyl-CoA-ACP transacylase, EC 2.3.1.86
   Acyl carrier protein + Malonyl-CoA ⇌ CoA + Malonyl-[acyl-carrier protein]  (cytosol)
   Genes: WP_093320914.1

42. Fatty acid biosynthesis (n-C12:0)
   Acetoacetyl-ACP + 14 H+ + 4 Malonyl-[acyl-carrier protein] + 10 NADPH → 4 Acyl carrier protein + 4 CO2 + Dodecanoyl-ACP (n-C12:0ACP) + 5 H2O + 10 NADP+  (cytosol)
   Genes: (WP_093319869.1 and WP_093320677.1 and WP_093320908.1 and WP_093320909.1) or (WP_093319869.1 and WP_093320677.1 and WP_093320909.1 and WP_093321996.1) or (WP_093319869.1 and WP_093320908.1 and WP_093320909.1 and WP_093321988.1) or (WP_093319869.1 and WP_093320909.1 and WP_093321988.1 and WP_093321996.1)

43. Acetyl-CoA ACP transacylase, EC 2.3.1.86
   Acyl carrier protein + Acetyl-CoA ⇌ Acetyl-ACP + CoA  (cytosol)
   Genes: WP_093319732.1 or WP_093320908.1 or WP_093321996.1 or WP_093324403.1 or (WP_054001569.1 and WP_093319732.1)

44. Beta-ketoacyl-ACP synthase, EC 2.3.1.86
   Acetyl-ACP + H+ + Malonyl-[acyl-carrier protein] → Acyl carrier protein + Acetoacetyl-ACP + CO2  (cytosol)
   Genes: WP_093319732.1 or WP_093320305.1 or WP_093320908.1 or WP_093321996.1 or WP_093324403.1 or (WP_093319732.1 and WP_093320305.1)

45. Fatty acid biosynthesis (n-C14:0)
   Acetoacetyl-ACP + 17 H+ + 5 Malonyl-[acyl-carrier protein] + 12 NADPH → 5 Acyl carrier protein + 5 CO2 + 6 H2O + Myristoyl-ACP (n-C14:0ACP) + 12 NADP+  (cytosol)
   Genes: (WP_093319869.1 and WP_093320677.1 and WP_093320908.1 and WP_093320909.1) or (WP_093319869.1 and WP_093320677.1 and WP_093320909.1 and WP_093321996.1) or (WP_093319869.1 and WP_093320908.1 and WP_093320909.1 and WP_093321988.1) or (WP_093319869.1 and WP_093320909.1 and WP_093321988.1 and WP_093321996.1)

46. Fatty acid biosynthesis (n-C14:1)
   Acetoacetyl-ACP + 16 H+ + 5 Malonyl-[acyl-carrier protein] + 11 NADPH → 5 Acyl carrier protein + 5 CO2 + 6 H2O + 11 NADP+ + Cis-tetradec-7-enoyl-[acyl-carrier protein] (n-C14:1)  (cytosol)
   Genes: WP_093319869.1 and WP_093320677.1 and WP_093320909.1 and WP_093321988.1 and WP_093321996.1

47. Fatty acid biosynthesis (n-C16:0)
   Acetoacetyl-ACP + 20 H+ + 6 Malonyl-[acyl-carrier protein] + 14 NADPH → 6 Acyl carrier protein + 6 CO2 + 7 H2O + 14 NADP+ + Palmitoyl-ACP (n-C16:0ACP)  (cytosol)
   Genes: (WP_093319869.1 and WP_093320677.1 and WP_093320908.1 and WP_093320909.1) or (WP_093319869.1 and WP_093320677.1 and WP_093320909.1 and WP_093321996.1) or (WP_093319869.1 and WP_093320908.1 and WP_093320909.1 and WP_093321988.1) or (WP_093319869.1 and WP_093320909.1 and WP_093321988.1 and WP_093321996.1)

48. Fatty acid biosynthesis (n-C16:1)
   Acetoacetyl-ACP + 19 H+ + 6 Malonyl-[acyl-carrier protein] + 13 NADPH → 6 Acyl carrier protein + 6 CO2 + 7 H2O + Cis-hexadec-9-enoyl-[acyl-carrier protein] (n-C16:1) + 13 NADP+  (cytosol)
   Genes: WP_093319869.1 and WP_093320677.1 and WP_093320909.1 and WP_093321988.1 and WP_093321996.1

49. Fatty acid biosynthesis (n-C18:1)
   Acetoacetyl-ACP + 22 H+ + 7 Malonyl-[acyl-carrier protein] + 15 NADPH → 7 Acyl carrier protein + 7 CO2 + 8 H2O + 15 NADP+ + Cis-octadec-11-enoyl-[acyl-carrier protein] (n-C18:1)  (cytosol)
   Genes: WP_093319869.1 and WP_093320677.1 and WP_093320908.1 and WP_093320909.1 and WP_093321988.1 and WP_093321996.1

50. 3-hydroxy-myristoyl-ACP synthesis
   Dodecanoyl-ACP (n-C12:0ACP) + 2 H+ + Malonyl-[acyl-carrier protein] + NADPH → (R)-3-Hydroxytetradecanoyl-[acyl-carrier protein] + Acyl carrier protein + CO2 + NADP+  (cytosol)
   Genes: (WP_093320908.1 and WP_093320909.1) or (WP_093320909.1 and WP_093321996.1) or (WP_093319732.1 and WP_093320305.1 and WP_093322444.1) or (WP_093319732.1 and WP_093320305.1 and WP_093326068.1)

51. Beta-ketoacyl-ACP synthase (2), EC 2.3.1.180
   Acetyl-CoA + H+ + Malonyl-[acyl-carrier protein] → Acetoacetyl-ACP + CO2 + CoA  (cytosol)
   Genes: WP_093319732.1 or WP_093320908.1 or WP_093324403.1 or (WP_093319732.1 and WP_093320305.1)

52. Malonyl-ACP decarboxylase, EC 4.1.1.87
   H+ + Malonyl-[acyl-carrier protein] → Acetyl-ACP + CO2  (cytosol)
   Genes: WP_093319732.1 or WP_093320305.1 or WP_093320908.1 or WP_093321996.1 or WP_093324403.1

53. Acetyl-CoA C-acyltransferase (decanoyl-CoA) (r), EC 2.3.1.9
   3-Oxododecanoyl-CoA + CoA → Acetyl-CoA + Decanoyl-CoA (n-C10:0CoA)  (cytosol)
   Genes: WP_093325745.1

54. 3-hydroxyacyl-CoA dehydrogenase (3-oxododecanoyl-CoA), EC 1.1.1.35
   3-Oxododecanoyl-CoA + H+ + NADH ⇌ (S)-3-Hydroxydodecanoyl-CoA + NAD+  (cytosol)
   Genes: WP_093324936.1 or WP_093325680.1 or WP_093325991.1

55. 3-hydroxyacyl-CoA dehydrogenase (3-oxododecanoyl-CoA), EC 1.1.1.35
   (S)-3-Hydroxydodecanoyl-CoA + NAD+ → 3-Oxododecanoyl-CoA + H+ + NADH  (cytosol)
   Genes: WP_093320759.1 or WP_093325991.1 or WP_093326106.1

56. 3-hydroxyacyl-CoA dehydrogenase (3-oxooctadecanoyl-CoA), peroxisomal, EC 1.1.1.35
   3-Oxooctadecanoyl-CoA + H+ + NADH ⇌ (S)-3-Hydroxyoctadecanoyl-CoA + NAD+  (cytosol)
   Genes: WP_093324936.1 or WP_093325680.1 or WP_093325991.1

57. 3-hydroxyacyl-CoA dehydrogenase (3-oxooctadecanoyl-CoA), EC 1.1.1.35
   (S)-3-Hydroxyoctadecanoyl-CoA + NAD+ → 3-Oxooctadecanoyl-CoA + H+ + NADH  (cytosol)
   Genes: WP_093325991.1 or WP_093326106.1

Genes: WP_093318802.1, WP_093322119.1, WP_093322441.1, WP_093323392.1, WP_093325745.1, WP_093324650.1, WP_093324773.1, WP_093325134.1, WP_093325136.1, WP_093322132.1, WP_093323663.1, WP_093323836.1, WP_093325479.1, WP_093325742.1, WP_093319732.1, WP_093320908.1, WP_093321996.1, WP_093324403.1, WP_054001569.1, WP_093319869.1, WP_093320677.1, WP_093320909.1, WP_093321988.1, WP_093320391.1, WP_093320640.1, WP_093323454.1, WP_093324399.1, WP_093325991.1, WP_093326106.1, WP_093322134.1, WP_093322803.1, WP_093323704.1, WP_093324936.1, WP_093325680.1, WP_093320759.1, WP_093320305.1, WP_093322444.1, WP_093326068.1, WP_093324723.1, WP_093320914.1